One subsystem of Path2Models BMID000000142644, a genome-scale metabolic model of Cycloclasticus sp. (strain P1): 17 reactions and 20 genes.
The model assigns no subsystems; reactions are grouped by the KEGG pathway of their KEGG reaction, so a group may be only a fragment of its pathway. Arrows are two-way because the pipeline did not curate directions.

1. R02601, EC 4.2.1.-, 4.2.1.80
   H2O + 2-Hydroxy-2,4-pentadienoate <=> 4-hydroxy-2-oxopentanoate  (intracellular)
   Genes: Q91_0508
   KEGG R02601

2. 4-hydroxy-2-oxopentanoate pyruvate-lyase (acetaldehyde-forming), EC 4.1.3.39
   pyruvate + acetaldehyde <=> 4-hydroxy-2-oxopentanoate  (intracellular)
   Genes: Q91_0510 or Q91_1491
   KEGG R00750

3. L-Phenylalanine:2-oxoglutarate aminotransferase, EC 2.6.1.1, 2.6.1.24, 2.6.1.42, 2.6.1.5, 2.6.1.57, 2.6.1.58, 2.6.1.60, 2.6.1.7, 2.6.1.9
   2-oxoglutarate + L-phenylalanine <=> keto-phenylpyruvate + L-glutamate  (intracellular)
   Genes: Q91_0686 or Q91_1632 or Q91_0769
   KEGG R00694

4. D-Phenylalanine:2-oxoglutarate aminotransferase, EC 2.6.1.21
   2-oxoglutarate + D-phenylalanine zwitterion <=> keto-phenylpyruvate + D-glutamate  (intracellular)
   Genes: Q91_1752
   KEGG R01582

5. L-phenylalanine:NAD+ oxidoreductase (deaminating), EC 1.4.1.20, 1.4.1.9
   H2O + NAD(+) + L-phenylalanine <=> H(+) + NADH(2-) + NH4(+) + keto-phenylpyruvate  (intracellular)
   Genes: Q91_0686 or Q91_0769 or Q91_1632
   KEGG R00688

6. Phenylethylalcohol:NAD+ oxidoreductase, EC 1.1.1.1, 1.1.1.90
   H(+) + NADH(2-) + phenylacetaldehyde <=> 2-phenylethanol + NAD(+)  (intracellular)
   Genes: Q91_1897 or Q91_1901
   KEGG R02611

7. trans-cinnamate,NADH:oxygen oxidoreductase (2,3-hydroxylating), EC 1.14.12.19
   H(+) + NADH(2-) + dioxygen + (2E)-3-phenylprop-2-enoate <=> (2E)-3-(cis-5,6-dihydroxycyclohexa-1,3-dien-1-yl)prop-2-enoate + NAD(+)  (intracellular)
   Genes: Q91_0977 or Q91_1785 or Q91_2056 or Q91_2219 or Q91_2226
   KEGG R06783

8. (2E)-3-(cis-5,6-dihydroxycyclohexa-1,3-dien-1-yl)prop-2-enoate:NAD+ oxidoreductase, EC 1.3.1.87
   H(+) + NADH(2-) + 2,3-dihydroxy-trans-cinnamate <=> (2E)-3-(cis-5,6-dihydroxycyclohexa-1,3-dien-1-yl)prop-2-enoate + NAD(+)  (intracellular)
   Genes: Q91_2235
   KEGG R06785

9. 3-(cis-5,6-dihydroxycyclohexa-1,3-dien-1-yl)propanoate:NAD+ oxidoreductase, EC 1.3.1.87
   H(+) + NADH(2-) + 3-(2,3-dihydroxyphenyl)propanoate <=> 3-(cis-5,6-dihydroxycyclohexa-1,3-dienyl)propanoate + NAD(+)  (intracellular)
   Genes: Q91_2235
   KEGG R06784

10. 3-phenylpropanoate,NADH:oxygen oxidoreductase (2,3-hydroxylating), EC 1.14.12.19
   H(+) + NADH(2-) + 3-phenylpropionate + dioxygen <=> 3-(cis-5,6-dihydroxycyclohexa-1,3-dienyl)propanoate + NAD(+)  (intracellular)
   Genes: Q91_0977 or Q91_1785 or Q91_2056 or Q91_2219 or Q91_2226
   KEGG R06782

11. acetaldehyde:NAD+ oxidoreductase (CoA-acetylating), EC 1.2.1.10
   H(+) + NADH(2-) + acetyl-CoA(4-) <=> CoA + acetaldehyde + NAD(+)  (intracellular)
   Genes: Q91_0509 or Q91_1490
   KEGG R00228

12. L-Phenylalanine:oxygen oxidoreductase (deaminating), EC 1.4.3.2
   H2O + dioxygen + L-phenylalanine <=> NH4(+) + keto-phenylpyruvate + hydrogen peroxide  (intracellular)
   Genes: Q91_0686 or Q91_0769 or Q91_1632
   KEGG R00689

13. L-phenylalanine:pyruvate aminotransferase, EC 2.6.1.58
   pyruvate + L-phenylalanine <=> keto-phenylpyruvate + L-alanine zwitterion  (intracellular)
   Genes: Q91_0686 or Q91_0769 or Q91_1632
   KEGG R00692

14. L-Phenylalanine:oxygen 2-oxidoreductase (decarboxylating), EC 1.11.1.21, 1.11.1.7
   dioxygen + L-phenylalanine <=> CO(2) + 2-phenylacetamide  (intracellular)
   Genes: Q91_0126
   KEGG R00698

15. 2-(1,2-epoxy-1,2-dihydrophenyl)acetyl-CoA isomerase, EC 5.3.3.18
   oxepin-CoA <=> 2-(1,2-epoxy-1,2-dihydrophenyl)acetyl-CoA  (intracellular)
   Genes: Q91_0700
   KEGG R09837

16. R09839
   CoA + 3-oxo-5,6-dehydrosuberyl-CoA <=> acetyl-CoA(4-) + 2,3-didehydroadipoyl-CoA  (intracellular)
   Genes: Q91_0700
   KEGG R09839

17. (3S)-3-hydroxyacyl-CoA hydro-lyase, EC 4.2.1.17
   H2O + 2,3-didehydroadipoyl-CoA <=> 3-hydroxyadipyl-CoA  (intracellular)
   Genes: Q91_1203
   KEGG R06942

Genes: Q91_0510, Q91_1491, Q91_0508, Q91_0686, Q91_1632, Q91_0769, Q91_1752, Q91_1897, Q91_1901, Q91_0977, Q91_1785, Q91_2056, Q91_2219, Q91_2226, Q91_2235, Q91_0126, Q91_0700, Q91_1203, Q91_0509, Q91_1490

Subsystem: Phenylalanine metabolism